Organism: Cardamine hirsuta
Source: MapMan bin assignment (PLAZA 5.0)

Genes assigned to this bin (14):
CARHR242790, CARHR068830, CARHR050680, CARHR120710, CARHR020220, CARHR114590, CARHR106650, CARHR212910, CARHR068790, CARHR240990, CARHR211330, CARHR245240, CARHR130200, CARHR119720

MapMan bin: RNA biosynthesis > transcriptional regulation > Homeobox  transcription factor superfamily > transcription factor (BEL)
Identifier: 15.5.3.5
Parent bin: RNA biosynthesis > transcriptional regulation > Homeobox  transcription factor superfamily
